# Homologous recombination - Mycobacteroides abscessus subsp. massiliense CCUG 48898 = JCM 15300
KEGG pathway mabl03440
Organism: Mycobacteroides abscessus subsp. massiliense CCUG 48898 = JCM 15300 (Prokaryotes > Bacteria > Actinomycetota > Mycobacteroides)
The steps and any description are KEGG's general ones. This genome's genes are matched to them by orthology.
Class: Genetic Information Processing > Replication and repair

## Genes
  MMASJCM_1580: single-strand DNA binding protein [K03111]
  MMASJCM_4891: single-stranded DNA-binding protein [K03111]
  MMASJCM_0005: DNA recombination and repair protein RecF [K03629]
  MMASJCM_1698: DNA recombination and repair protein RecO [K03584]
  MMASJCM_0314: recombination protein RecR [K06187]
  MMASJCM_3065: RecA protein [K03553]
  MMASJCM_2592: DNA polymerase I [K02335; EC 2.7.7.7]
  MMASJCM_2842: holliday junction DNA helicase RuvA [K03550]
  MMASJCM_2841: holliday junction DNA helicase RuvB [K03551; EC 5.6.2.4]
  MMASJCM_2843: crossover junction endodeoxyribonuclease RuvC [K01159; EC 3.1.21.10]
  MMASJCM_3285: ATP-dependent DNA helicase RecG [K03655; EC 5.6.2.4]
  MMASJCM_0391: exodeoxyribonuclease V beta chain [K03582; EC 3.1.11.5]
  MMASJCM_0392: exodeoxyribonuclease V gamma chain [K03583; EC 3.1.11.5]
  MMASJCM_0390: exodeoxyribonuclease V alpha chain [K03581; EC 3.1.11.5]
  MMASJCM_2661: DNA polymerase III alpha subunit [K02337; EC 2.7.7.7]
  MMASJCM_0003: DNA polymerase III beta subunit [K02338; EC 2.7.7.7]
  MMASJCM_0303: DNA polymerase III subunits gamma and tau [K02343; EC 2.7.7.7]
  MMASJCM_1656: DNA polymerase III delta subunit [K02340; EC 2.7.7.7]
  MMASJCM_0478: DNA polymerase III delta prime subunit [K02341; EC 2.7.7.7]
  MMASJCM_0321: DNA polymerase III epsilon subunit [K02342; EC 2.7.7.7]
  MMASJCM_1985: DNA polymerase III epsilon subunit [K02342; EC 2.7.7.7]
  MMASJCM_3975: hypothetical protein [K02342; EC 2.7.7.7]
  MMASJCM_2772: putative helicase [K04066; EC 5.6.2.4]
